One subsystem of Rhodotorula_sp_JG_1b (RamanLab/Metabolic-Modelling-of-the-ISS-Microbiome), a genome-scale metabolic model of Rhodotorula sp.: 19 reactions and 15 genes.
The model file names no subsystems; reactions are grouped by the subsystem or pathway that their identifiers have in BiGG, VMH, KEGG or MetaCyc, so a group may be only a fragment of its pathway.

1. CTPCMP antiport
   CTP [cytosol] + 2 H+ [cytosol] + CMP [m0] -> CMP [cytosol] + CTP [m0] + 2 H+ [m0]
   Genes: RHOSPDRAFT_14786

2. oxaloacetate transport mitochondrial
   H+ [cytosol] + Oxaloacetate [cytosol] <-> H+ [m0] + Oxaloacetate [m0]
   Genes: RHOSPDRAFT_11569

3. phosphate transport via hydroxide ion symport mitochondrial
   Phosphate [cytosol] + hydroxide ion HO [m0] <-> hydroxide ion HO [cytosol] + Phosphate [m0]
   Genes: RHOSPDRAFT_29402

4. 2 oxodicarboylate transporter mitochondrial
   Oxaloglutarate [cytosol] + 2-Oxoglutarate [m0] <-> 2-Oxoglutarate [cytosol] + Oxaloglutarate [m0]
   Genes: RHOSPDRAFT_29268

5. UTPUMP antiport
   2 H+ [cytosol] + UTP [cytosol] + UMP [m0] -> UMP [cytosol] + 2 H+ [m0] + UTP [m0]
   Genes: RHOSPDRAFT_14786

6. malate transport mitochondrial
   L-Malate [cytosol] + Phosphate [m0] <-> Phosphate [cytosol] + L-Malate [m0]
   Genes: RHOSPDRAFT_35790

7. S Adenosyl L methionine reversible transport mitochondrial
   S-Adenosyl-L-methionine [cytosol] <-> S-Adenosyl-L-methionine [m0]
   Genes: RHOSPDRAFT_23247

8. FADFMN antiport
   FAD [cytosol] + FMN [m0] -> FMN [cytosol] + FAD [m0]
   Genes: RHOSPDRAFT_31009

9. CoA transporter mitochondrial irreversible
   CoA [cytosol] -> CoA [m0]
   Genes: RHOSPDRAFT_29701

10. GTPGDP translocase mitochondrial electroneutral
   GTP [cytosol] + H+ [cytosol] + GDP [m0] -> GDP [cytosol] + GTP [m0] + H+ [m0]
   Genes: RHOSPDRAFT_36414

11. ornithine mitochondrial transport via proton antiport
   H+ [cytosol] + 2,5-Diaminopentanoate [m0] <-> 2,5-Diaminopentanoate [cytosol] + H+ [m0]
   Genes: RHOSPDRAFT_19916

12. carnithine acetylcarnithine carrier mitochondrial
   O-Acetylcarnitine [cytosol] + Carnitine [m0] -> Carnitine [cytosol] + O-Acetylcarnitine [m0]
   Genes: RHOSPDRAFT_29153

13. phosphate transporter mitochondrial
   H+ [cytosol] + Phosphate [cytosol] <-> H+ [m0] + Phosphate [m0]
   Genes: RHOSPDRAFT_34178

14. Glutamate transport uniporter mitochondrial
   L-Glutamate [cytosol] -> L-Glutamate [m0]
   Genes: RHOSPDRAFT_28811

15. Aspartate glutamate transporter
   L-Glutamate [cytosol] + L-Aspartate [m0] -> L-Aspartate [cytosol] + L-Glutamate [m0]
   Genes: RHOSPDRAFT_28811

16. CO2 transport diffusion mitochondrial
   CO2 [cytosol] <-> CO2 [m0]

17. fumarate reductase cytosolicmitochondrial, EC 1.3.5.1, 1.3.99.1
   Fumarate [cytosol] + FADH2 [m0] -> Succinate [cytosol] + FAD [m0]
   Genes: RHOSPDRAFT_33406

18. succinate fumarate transport mitochondrial
   Succinate [cytosol] + Fumarate [m0] -> Fumarate [cytosol] + Succinate [m0]
   Genes: RHOSPDRAFT_36370 and RHOSPDRAFT_35790

19. succinate transport mitochondrial
   Succinate [cytosol] + Phosphate [m0] -> Phosphate [cytosol] + Succinate [m0]
   Genes: RHOSPDRAFT_35790

Genes: RHOSPDRAFT_14786, RHOSPDRAFT_11569, RHOSPDRAFT_29402, RHOSPDRAFT_29268, RHOSPDRAFT_35790, RHOSPDRAFT_33406, RHOSPDRAFT_23247, RHOSPDRAFT_36370, RHOSPDRAFT_31009, RHOSPDRAFT_29701, RHOSPDRAFT_36414, RHOSPDRAFT_19916, RHOSPDRAFT_29153, RHOSPDRAFT_34178, RHOSPDRAFT_28811

Subsystem: Transport, Mitochondrial